One subsystem of Gut microbiome atlas model msp_1262, a genome-scale metabolic model of unclassified Clostridiales 2 (metagenomic species pangenome msp_1262): 36 reactions.
The model file names no subsystems; reactions are grouped by the subsystem or pathway that their identifiers have in BiGG, VMH, KEGG or MetaCyc, so a group may be only a fragment of its pathway.

- H2O + CMP -> Phosphate + H+ + Cytidine in the cytosol. Cytidine-5'-monophosphate phosphohydrolase (EC 3.1.3.5, 3.1.3.5), no gene assigned.
- ATP + Cytidine -> ADP + CMP in the cytosol. ATP:cytidine 5'-phosphotransferase (EC 2.7.1.48), no gene assigned.
- UTP + Cytidine -> UDP + CMP in the cytosol. UTP:cytidine 5'-phosphotransferase (EC 2.7.1.48), no gene assigned.
- GTP + Cytidine -> GDP + CMP in the cytosol. GTP:cytidine 5'-phosphotransferase (EC 2.7.1.48), no gene assigned.
- ITP + Cytidine -> CMP + IDP in the cytosol. ITP:cytidine 5'-phosphotransferase (EC 2.7.1.48), no gene assigned.
- H2O + H+ + Cytidine -> NH3 + Uridine in the cytosol. Cytidine aminohydrolase (EC 3.5.4.5), no gene assigned.
- ATP + Uridine -> ADP + UMP in the cytosol. ATP:uridine 5'-phosphotransferase (EC 2.7.1.48), no gene assigned.
- ATP + UMP <-> ADP + UDP in the cytosol. ATP:nucleoside-phosphate phosphotransferase (EC 2.7.4.4, 2.7.4.14, 2.7.4.22, 2.7.4.-), no gene assigned.
- H2O + UMP -> Phosphate + H+ + Uridine in the cytosol. Uridine 5'-monophosphate phosphohydrolase (EC 3.1.3.5, 3.1.3.5), no gene assigned.
- UTP + Uridine -> UDP + UMP in the cytosol. UTP:uridine 5'-phosphotransferase (EC 2.7.1.48), no gene assigned.
- H+ + Orotidylic acid <-> CO2 + UMP in the cytosol. Orotidine-5'-phosphate carboxy-lyase (EC 4.1.1.23), no gene assigned.
- GTP + Uridine -> GDP + UMP in the cytosol. GTP:uridine 5'-phosphotransferase (EC 2.7.1.48), no gene assigned.
- ITP + Uridine -> IDP + UMP in the cytosol. ITP:uridine 5'-phosphotransferase (EC 2.7.1.48), no gene assigned.
- Phosphate + H+ + Uridine <-> Uracil + Ribose 1-phosphate in the cytosol. Uridine:orthophosphate ribosyltransferase (EC 2.4.2.2, 2.4.2.3), no gene assigned.
- Phosphate + H+ + Deoxyuridine <-> Uracil + deoxyribose-1-phosphate in the cytosol. deoxyuridine:orthophosphate 2-deoxy-D-ribosyltransferase (EC 2.4.2.1, 2.4.2.4, 2.4.2.23, 2.4.2.2), no gene assigned.
- Phosphate + H+ + Thymidine <-> Thymine + deoxyribose-1-phosphate in the cytosol. Thymidine:orthophosphate deoxyribosyltransferase (EC 2.4.2.4), no gene assigned.
- Phosphate + H+ + Cytidine <-> Cytosine + Ribose 1-phosphate in the cytosol. Cytidine:orthophosphate alpha-D-ribosyltransferase (EC 2.4.2.2), no gene assigned.
- dGTP + Uridine -> UMP + dGDP in the cytosol. dGTP:uridine 5'-phosphotransferase (EC 2.7.1.48), no gene assigned.
- Uridine + dUTP -> UMP + dUDP in the cytosol. dUTP:uridine 5'-phosphotransferase (EC 2.7.1.48), no gene assigned.
- ATP + dUMP <-> ADP + dUDP in the cytosol. ATP:dTMP phosphotransferase (EC 2.7.4.4, 2.7.4.9), no gene assigned.
- dGTP + Cytidine -> CMP + dGDP in the cytosol. dGTP:cytidine 5'-phosphotransferase (EC 2.7.1.48), no gene assigned.
- dUTP + Cytidine -> CMP + dUDP in the cytosol. dUTP:cytidine 5'-phosphotransferase (EC 2.7.1.48), no gene assigned.
- ATP + CMP <-> ADP + CDP in the cytosol. ATP:CMP phosphotransferase (EC 2.7.4.14), no gene assigned.
- ATP + NH3 + UTP <-> ADP + Phosphate + CTP + 2 H+ in the cytosol. UTP:ammonia ligase(ADP-forming) (EC 6.3.4.2), no gene assigned.
- H2O + ATP + L-Glutamine + UTP -> ADP + Phosphate + L-Glutamate + CTP + 2 H+ in the cytosol. UTP:ammonia ligase(ADP-forming) (EC 6.3.4.2), no gene assigned.
- H2O + 2 ATP + L-Glutamine + H2CO3 -> 2 ADP + Phosphate + L-Glutamate + H+ + Carbamoylphosphate in the cytosol. Carbon-dioxide:L-glutamine amido-ligase (ADP-forming, (EC 6.3.5.5), no gene assigned.
- L-Aspartate + Carbamoylphosphate -> Phosphate + 2 H+ + N-Carbamoyl-L-aspartate in the cytosol. Carbamoyl-phosphate:L-aspartate carbamoyltransferase (EC 2.1.3.2), no gene assigned.
- H2O + S-Dihydroorotate <-> H+ + N-Carbamoyl-L-aspartate in the cytosol. (S)-Dihydroorotate amidohydrolase (EC 3.5.2.3), no gene assigned.
- NADH + H+ + Orotate -> NAD + S-Dihydroorotate in the cytosol. (S)-Dihydroorotate:(acceptor) oxidoreductase (EC 1.3.1.14, 1.3.99.11, 1.3.3.2), no gene assigned.
- PRPP + Orotate -> PPi + Orotidylic acid in the cytosol. Orotidine-5'-phosphate:pyrophosphate phosphoribosyltransferase (EC 2.4.2.10), no gene assigned.
- ATP + dTMP <-> ADP + dTDP in the cytosol. ATP:dTMP phosphotransferase (EC 2.7.4.12, 2.7.4.9), no gene assigned.
- H2O + H+ + Deoxycytidine -> NH3 + Deoxyuridine in the cytosol. Deoxycytidine aminohydrolase (EC 3.5.4.14, 3.5.4.5), no gene assigned.
- ATP + Deoxyuridine -> ADP + dUMP in the cytosol. ATP:deoxyuridine 5'-phosphotransferase (EC 2.7.1.21), no gene assigned.
- H2O + dUMP -> Phosphate + H+ + Deoxyuridine in the cytosol. 5'-nucleotidase (dUMP) (EC 3.1.3.5, 3.1.3.5), no gene assigned.
- UTP + trdrd -> H2O + dUTP + trdox in the cytosol. Ribonucleotide reductase: UTP (EC 1.17.4.2), no gene assigned.
- H2O + dUTP -> PPi + dUMP in the cytosol. dUTP nucleotidohydrolase (EC 3.6.1.19, 3.6.1.23), no gene assigned.

Subsystem: Pyrimidine metabolism